EMBL GEMs Desulfotomaculum copahuensis LMa1: Fatty Acid Degradation
Organism: Desulfotomaculum copahuensis LMa1
3 reactions and 7 genes.
The model file names no subsystems; reactions are grouped by the subsystem or pathway that their identifiers have in BiGG, VMH, KEGG or MetaCyc, so a group may be only a fragment of its pathway.

1. Acyl-CoA dehydrogenase (butanoyl-CoA), EC 1.3.99.2
   Crotonoyl-CoA + H+ + Nicotinamide adenine dinucleotide - reduced → Butanoyl-CoA + Nicotinamide adenine dinucleotide  (cytosol)
   Genes: WP_066668380.1 or WP_066668382.1 or WP_066668387.1 or WP_066669507.1

2. Acyl-CoA dehydrogenase (hexanoyl-CoA), EC 1.3.1.44
   H+ + Trans-Hex-2-enoyl-CoA + Nicotinamide adenine dinucleotide - reduced → Hexanoyl-CoA (n-C6:0CoA) + Nicotinamide adenine dinucleotide  (cytosol)
   Genes: WP_066668380.1 or WP_066668387.1

3. Fatty acid  CoA ligase  tetradecanoate
   ATP + Coenzyme A + Tetradecanoate (n-C14:0) → AMP + Diphosphate + Tetradecanoyl-CoA (n-C14:0CoA)  (cytosol)
   Genes: WP_066666727.1 or WP_066667777.1 or WP_066668351.1

Genes: WP_066668380.1, WP_066668382.1, WP_066668387.1, WP_066669507.1, WP_066666727.1, WP_066667777.1, WP_066668351.1